Pyruvate metabolism in Secundilactobacillus pentosiphilus
Subsystem of Lactobacillus sp. IWT25 strain IWT25 (Tjmoutinho/Lactobacillus), a genome-scale metabolic model of Secundilactobacillus pentosiphilus. It holds 11 reactions and 14 genes.
The model file names no subsystems; reactions are grouped by the subsystem or pathway that their identifiers have in BiGG, VMH, KEGG or MetaCyc, so a group may be only a fragment of its pathway.

- 2 Cytochrome c3+ + D-Lactate <-> Pyruvate + 2 H+ + 2 Cytochrome c2+ in the cytosol. (R)-Lactate:ferricytochrome-c 2-oxidoreductase (EC 1.1.2.4), encoded by 1714682_._3_._peg_._1271 or 1714682_._3_._peg_._2414.
- O2 + Phosphate + Pyruvate + H+ -> CO2 + H2O2 + Acetylphosphate in the cytosol. Pyruvate:oxygen 2-oxidoreductase (phosphorylating) (EC 1.2.3.3), encoded by 1714682_._3_._peg_._215 or 1714682_._3_._peg_._384.
- PPi + Acetate <-> Phosphate + Acetylphosphate in the cytosol. diphosphate:acetate phosphotransferase (EC 2.7.2.12), encoded by 1714682_._3_._peg_._899.
- H2O + Acetylphosphate -> Phosphate + Acetate + H+ in the cytosol. Acetyl phosphate phosphohydrolase (EC 3.6.1.7), encoded by 1714682_._3_._peg_._1131.
- NAD + D-Lactate <-> NADH + Pyruvate + H+ in the cytosol. (R)-Lactate:NAD+ oxidoreductase (EC 1.1.1.28), encoded by (1714682_._3_._peg_._1271 or 1714682_._3_._peg_._2414) or (1714682_._3_._peg_._1271 or 1714682_._3_._peg_._2414).
- 2 Cytochrome c3+ + L-Lactate <-> Pyruvate + 2 H+ + 2 Cytochrome c2+ in the cytosol. (S)-Lactate:ferricytochrome-c 2-oxidoreductase (EC 1.1.2.3), encoded by 1714682_._3_._peg_._1600 or 1714682_._3_._peg_._571.
- ATP + Phosphate + Pyruvate <-> PPi + AMP + Phosphoenolpyruvate + 2 H+ in the cytosol. ATP:pyruvate,phosphate phosphotransferase (EC 2.7.9.1), encoded by 1714682_._3_._peg_._986.
- Acetyl-CoA + Formate <-> CoA + Pyruvate in the cytosol. Acetyl-CoA:formate C-acetyltransferase (EC 2.3.1.54), encoded by 1714682_._3_._peg_._2031 or 1714682_._3_._peg_._2032.
- Oxaloacetate + H+ -> CO2 + Pyruvate in the cytosol. oxaloacetate carboxy-lyase (pyruvate-forming) (EC 1.1.1.38, 1.1.1.40, 4.1.1.112), encoded by 1714682_._3_._peg_._823.
- H2O + NAD + L-Lactaldehyde <-> NADH + 2 H+ + L-Lactate in the cytosol. (S)-lactaldehyde:NAD+ oxidoreductase (EC 1.2.1.-, 1.2.1.21, 1.2.1.22), encoded by 1714682_._3_._peg_._206.
- L-Lactate <-> Formate + Acetaldehyde in the cytosol. (S)-lactate acetaldehyde-lyase (formate-forming) (EC 4.1.2.36), encoded by 1714682_._3_._peg_._977.

Genes: 1714682_._3_._peg_._215, 1714682_._3_._peg_._384, 1714682_._3_._peg_._1271, 1714682_._3_._peg_._2414, 1714682_._3_._peg_._823, 1714682_._3_._peg_._1600, 1714682_._3_._peg_._571, 1714682_._3_._peg_._206, 1714682_._3_._peg_._986, 1714682_._3_._peg_._899, 1714682_._3_._peg_._1131, 1714682_._3_._peg_._977, 1714682_._3_._peg_._2031, 1714682_._3_._peg_._2032